Organism: Pseudomonas brassicacearum. Proteins placed by automatic annotation (unreviewed entries).

Sub-pathway: sulfite from sulfate
Step 1 of 3: sulfate adenylyltransferase (EC 2.7.7.4). Genes: cysD (BK659_06380, A0A423HAW6), cysN (BK659_06385, A0A423HB23), cysD (BK660_22610, A0A423HYE0)
  sulfate + ATP + H(+) = adenosine 5'-phosphosulfate + diphosphate [RHEA:18133]
Step 1 of 3: sulfate adenylyltransferase (EC 2.7.7.4); adenylyl-sulfate kinase (EC 2.7.1.25). Genes: cysN (BK660_22615, A0A423HXX8)
  sulfate + ATP + H(+) = adenosine 5'-phosphosulfate + diphosphate [RHEA:18133]
  adenosine 5'-phosphosulfate + ATP = 3'-phosphoadenylyl sulfate + ADP + H(+) [RHEA:24152]
Step 2 of 3: adenylyl-sulfate kinase (EC 2.7.1.25). Genes: BK659_22180 (A0A423H0R4), cysC (BK659_03830, A0A423HBU6)
  adenosine 5'-phosphosulfate + ATP = 3'-phosphoadenylyl sulfate + ADP + H(+) [RHEA:24152]

Pathway: hydrogen sulfide biosynthesis (sulfur metabolism) in Pseudomonas brassicacearum.
